Protein degradation > peptidase families > metallopeptidase activities > M48 families > PGM48 zinc metalloprotease
Cyanidioschyzon merolae, MapMan bin assignment (Mercator4 X4, Ensembl Plants 39)

Identifier: 19.5.5.5.1
Parent bin: Protein degradation > peptidase families > metallopeptidase activities > M48 families

Genes assigned to this bin (1):
- CYME_CMS394C (hypothetical protein)
